NAD(+) biosynthesis in Fusarium kuroshium

Class: Cofactor biosynthesis. Proteins placed by automatic annotation (unreviewed entries).

Sub-pathway: NAD(+) from nicotinamide D-ribonucleotide
Step 1 of 1: nicotinamide-nucleotide adenylyltransferase (EC 2.7.7.1). Genes: CDV36_014898 (A0A3M2REA5)
  beta-nicotinamide D-ribonucleotide + ATP + H(+) = diphosphate + NAD(+) [RHEA:21360]

Sub-pathway: nicotinate D-ribonucleotide from nicotinate
Step 1 of 1: nicotinate phosphoribosyltransferase (EC 6.3.4.21). Genes: CDV36_012312 (A0A3M2RS30)
  5-phospho-alpha-D-ribose 1-diphosphate + nicotinate + ATP + H2O = nicotinate beta-D-ribonucleotide + ADP + phosphate + diphosphate [RHEA:36163]

Sub-pathway: quinolinate from L-kynurenine
Step 1 of 3: kynurenine 3-monooxygenase (EC 1.14.13.9). Genes: BNA4 (CDV36_009698, A0A3M2RZH9)
  L-kynurenine + NADPH + O2 + H(+) = 3-hydroxy-L-kynurenine + NADP(+) + H2O [RHEA:20545]
Step 2 of 3: kynureninase (EC 3.7.1.3). Genes: BNA5 (CDV36_004193, A0A3M2SGC8), BNA5 (CDV36_003901, A0A3M2SH21)
  3-hydroxy-L-kynurenine + H2O = 3-hydroxyanthranilate + L-alanine + H(+) [RHEA:25143]
  L-kynurenine + H2O = anthranilate + L-alanine + H(+) [RHEA:16813]
Step 3 of 3: 3-hydroxyanthranilate 3,4-dioxygenase (EC 1.13.11.6). Genes: BNA1 (CDV36_007732, A0A3M2S4W3)
  3-hydroxyanthranilate + O2 = (2Z,4Z)-2-amino-3-carboxymuconate 6-semialdehyde [RHEA:17953]

Sub-pathway: nicotinate D-ribonucleotide from quinolinate
Step 1 of 1: nicotinate-nucleotide diphosphorylase (carboxylating) (EC 2.4.2.19). Genes: CDV36_009127 (A0A3M2S1X9)
  nicotinate beta-D-ribonucleotide + CO2 + diphosphate = quinolinate + 5-phospho-alpha-D-ribose 1-diphosphate + 2 H(+) [RHEA:12733]

Sub-pathway: deamido-NAD(+) from nicotinate D-ribonucleotide
Step 1 of 1: nicotinate-nucleotide adenylyltransferase (EC 2.7.7.18); nicotinamide-nucleotide adenylyltransferase (EC 2.7.7.1). Genes: CDV36_005528 (A0A3M2SB55)
  nicotinate beta-D-ribonucleotide + ATP + H(+) = deamido-NAD(+) + diphosphate [RHEA:22860]
  beta-nicotinamide D-ribonucleotide + ATP + H(+) = diphosphate + NAD(+) [RHEA:21360]

Sub-pathway: NAD(+) from deamido-NAD(+) (L-Gln route)
Step 1 of 1: NAD(+) synthase (glutamine-hydrolyzing) (EC 6.3.5.1). Genes: CDV36_006629 (A0A3M2S812), CDV36_004984 (A0A3M2SCV6)
  deamido-NAD(+) + L-glutamine + ATP + H2O = L-glutamate + AMP + diphosphate + NAD(+) + H(+) [RHEA:24384]
